Organism: Solanum lycopersicum
Source: MapMan bin assignment (PLAZA 5.0)

Genes assigned to this bin (3):
- LOC101244750 (casein kinase II subunit alpha-2)
- LOC101246108 (casein kinase II subunit alpha)
- LOC101256338 (casein kinase II subunit alpha-1)

MapMan bin: Protein modification > phosphorylation > CMGC protein kinase superfamily > CK-II protein kinase heterodimer > catalytic subunit alpha
Identifier: 18.4.3.9.1
Parent bin: Protein modification > phosphorylation > CMGC protein kinase superfamily > CK-II protein kinase heterodimer
